One subsystem of AGORA2 Lachnospiraceae nov ERR1022436, a genome-scale metabolic model of Lachnospiraceae nov ERR1022436, version 2.01: 9 reactions and 6 genes.
Reactions are grouped by the subsystem they have in other AGORA2 strains.

1. acetyl-CoA C-acyltransferase (butanoyl-CoA) (r), EC 2.3.1.16
   Acetyl-CoA + Butanoyl-CoA <=> 3-Oxohexanoyl-CoA + CoA  (cytoplasm)
   Genes: ERR1022436.contigs.RAST.CDS.1772 or ERR1022436.contigs.RAST.CDS.3510 or ERR1022436.contigs.RAST.CDS.3510 or ERR1022436.contigs.RAST.CDS.1772
   MetaNetX MNXR343

2. acetyl-CoA C-acyltransferase (hexanoyl-CoA) (r), EC 2.3.1.16
   Acetyl-CoA + Hexanoyl-CoA (n-C6:0CoA) <=> 3-Oxooctanoyl-CoA + CoA  (cytoplasm)
   Genes: ERR1022436.contigs.RAST.CDS.1772 or ERR1022436.contigs.RAST.CDS.3510
   MetaNetX MNXR344

3. acetyl-CoA C-acyltransferase (octanoyl-CoA) (r), EC 2.3.1.16
   Acetyl-CoA + Octanoyl-CoA (n-C8:0CoA) <=> 3-Oxodecanoyl-CoA + CoA  (cytoplasm)
   Genes: ERR1022436.contigs.RAST.CDS.3510 or ERR1022436.contigs.RAST.CDS.1772
   MetaNetX MNXR345

4. acetyl-CoA C-acyltransferase (decanoyl-CoA) (r), EC 2.3.1.16
   Acetyl-CoA + Decanoyl-CoA (n-C10:0CoA) <=> 3-Oxododecanoyl-CoA + CoA  (cytoplasm)
   Genes: ERR1022436.contigs.RAST.CDS.1772 or ERR1022436.contigs.RAST.CDS.3510
   MetaNetX MNXR346

5. acetyl-CoA C-acyltransferase (dodecanoyl-CoA) (r), EC 2.3.1.16
   Acetyl-CoA + Dodecanoyl-CoA (n-C12:0CoA) <=> 3-Oxotetradecanoyl-CoA + CoA  (cytoplasm)
   Genes: ERR1022436.contigs.RAST.CDS.3510 or ERR1022436.contigs.RAST.CDS.1772
   MetaNetX MNXR347

6. acetyl-CoA C-acyltransferase (tetradecanoyl-CoA) (r), EC 2.3.1.16
   Acetyl-CoA + Tetradecanoyl-CoA (n-C14:0CoA) <=> 3-oxopalmitoyl-CoA(4-) + CoA  (cytoplasm)
   Genes: ERR1022436.contigs.RAST.CDS.1772 or ERR1022436.contigs.RAST.CDS.3510
   MetaNetX MNXR348

7. Acetyl Coenzyme A Carboxylase, EC 6.4.1.2
   Acetyl-CoA + ATP + Bicarbonate => ADP + H+ + Malonyl-CoA + phosphate  (cytoplasm)
   Genes: ERR1022436.contigs.RAST.CDS.3036
   Rhea 11311; KEGG R00742; MetaNetX MNXR95219

8. Malonyl Coenzyme A-Acp Transacylase, EC 2.3.1.85
   acyl carrier protein + Malonyl-CoA <=> CoA + Malonyl-[acyl-carrier protein]  (cytoplasm)
   Genes: ERR1022436.contigs.RAST.CDS.3060
   MetaNetX MNXR35619

9. Acetyl Coenzyme A Acp Transacylase, EC 2.3.1.38
   acyl carrier protein + Acetyl-CoA <=> Acetyl-ACP + CoA  (cytoplasm)
   Genes: ERR1022436.contigs.RAST.CDS.3063 and ERR1022436.contigs.RAST.CDS.3058
   MetaNetX MNXR35617

Genes: ERR1022436.contigs.RAST.CDS.1772, ERR1022436.contigs.RAST.CDS.3510, ERR1022436.contigs.RAST.CDS.3036, ERR1022436.contigs.RAST.CDS.3063, ERR1022436.contigs.RAST.CDS.3058, ERR1022436.contigs.RAST.CDS.3060

Subsystem: Fatty acid oxidation